Pentose phosphate pathway in unclassified Eggerthella (metagenomic species pangenome msp_0940)
Subsystem of Gut microbiome atlas model msp_0940, a genome-scale metabolic model of unclassified Eggerthella (metagenomic species pangenome msp_0940). It holds 10 reactions.
The model file names no subsystems; reactions are grouped by the subsystem or pathway that their identifiers have in BiGG, VMH, KEGG or MetaCyc, so a group may be only a fragment of its pathway.

reaction | equation | compartment | EC | gene rule | PMID
ATP:D-ribose 5-phosphotransferase | ATP + D-Ribose → ADP + ribose-5-phosphate | cytosol | 2.7.1.15 | - | -
ATP:D-ribose-5-phosphate pyrophosphotransferase | ATP + ribose-5-phosphate → AMP + PRPP | cytosol | 2.7.6.1 | - | -
D-Ribose-5-phosphate ketol-isomerase | ribose-5-phosphate ⇌ D-Ribulose5-phosphate | cytosol | 5.3.1.6 | - | -
D-Ribulose-5-phosphate 3-epimerase | D-Ribulose5-phosphate ⇌ D-Xylulose5-phosphate | cytosol | 5.1.3.1 | - | -
D-Ribose 1,5-phosphomutase | Ribose 1-phosphate ⇌ ribose-5-phosphate | cytosol | 5.4.2.2, 5.4.2.7 | - | -
beta-D-Glucose:NAD+ 1-oxoreductase | NAD + beta-D-Glucose ⇌ NADH + H+ + Gluconolactone | cytosol | 1.1.1.47 | - | -
beta-D-Glucose:NADP+ 1-oxoreductase | NADP + beta-D-Glucose ⇌ NADPH + H+ + Gluconolactone | cytosol | 1.1.1.47 | - | -
Sedoheptulose-7-phosphate:D-glyceraldehyde-3-phosphate | Glyceraldehyde3-phosphate + Sedoheptulose7-phosphate → ribose-5-phosphate + D-Xylulose5-phosphate | cytosol | 2.2.1.1 | - | -
Sedoheptulose-7-phosphate:D-glyceraldehyde-3-phosphate | Glyceraldehyde3-phosphate + Sedoheptulose7-phosphate ⇌ D-fructose-6-phosphate + D-Erythrose4-phosphate | cytosol | 2.2.1.2 | - | -
Deoxyribokinase | ADP + deoxyribose-5-phosphate ⇌ ATP + Thyminose | cytosol | 2.7.1.15 | - | -